A KEGG organism pathway
Organism: Mastomys coucha (southern multimammate mouse) (Eukaryotes > Animals > Mammals > Rodents)
The steps and any description are KEGG's general ones. This genome's genes are matched to them by orthology.

[Interactions and regulation (reference wiring, genes placed by orthology)]
- Nrcam binds Nrcam.
- Nrcam activates the complex of Nrp2 + Plxna2 group (Plxna2, Plxna3, Plxna4, Plxna1), Ank2/Ank3, Ezr and Kcnq2/Kcnq3.
- Ank2/Ank3 binds Sptbn1 group (Sptbn1, Sptbn5, Sptbn4, Sptan1, Sptbn2).
- Ezr binds Actb/Actg1/116099290 [ACTB_G1].
- F11r binds F11r.
- F11r activates Afdn, Rapgef6/Rapgef2, the complex of Pard3 + Pard6a/Pard6g/Pard6b + Prkci and Tjp1/Tjp2.
- Rapgef6/Rapgef2 activates Rap1a/Rap1b/116092927 [RAP1A].
- Afdn activates Rap1a/Rap1b/116092927 [RAP1A].
- Nfasc binds Nrcam.
- Cntn1/Cntn2 binds Nrcam.
- Gldn binds Nrcam.
- Ntn1 binds Dcc.
- Dcc activates Ptk2, Nck1, Pak1 and Plcg1/Plcg2.
- Ptk2 activates Fyn/Src.
- Fyn/Src activates Rhoa/116076329 [RHOA].
- Plcg1/Plcg2 activates D-myo-Inositol 1,4,5-trisphosphate.
- Pak1 activates Cdc42 and Rac1.
- Nck1 activates Cdc42 and Rac1.
- Ntn1 binds the complex of Unc5d group (Unc5d, Unc5b, Unc5a, Unc5c) + Dcc.
- The complex of Unc5d group + Dcc activates Ptpn11.
- Src activates the complex of Unc5d group + Dcc by phosphorylation.
- Ptk2 activates the complex of Unc5d group + Dcc by phosphorylation.
- Itga5/Itgb3 binds F11r.
- Itgal/Itgb2/116086631 [ITGB2] binds F11r.
- Jam2/Jam3 binds Jam2.
- Jam2 activates the complex of Pard3 + Pard6a/Pard6g/Pard6b + Prkci and Tjp1/Tjp2.
- Itga4/Itgb1 binds Jam2.
- Jam2/Jam3 binds Jam3.
- Jam3 activates the complex of Pard3 + Pard6a/Pard6g/Pard6b + Prkci and Tjp1/Tjp2.
- Cxadr binds Jam3.
- Itgam/Itgb2/116086631 [ITGB2] binds Jam3.
- L1cam binds L1cam.
- L1cam activates Kdr, Fgfr1, the complex of Nrp1 + Plxna2 group, Ank2/Ank3, Ezr and Map2.
- Map2 binds Tubal3 group (Tubal3, Tuba8, Tubb3, Tubb4a, Tubb, Tubb6, Tubb4b, Tubb1, 116088942 [TUBA], 116098456 [TUBA], 116099610 [TUBA], 116099794 [TUBA], 116075389 [TUBB]).
- Cntn1/Cntn2 binds L1cam.
- Gldn binds Nfasc.
- Nfasc activates Ank2/Ank3, Ezr and Scn8a.
- Slit1/Slit2 binds Robo1/Robo2.
- Robo1/Robo2 activates Srgap1/Srgap2/Srgap3 and Abl1.
- Robo1/Robo2 inhibits Akt1/Akt2/Akt3.
- Abl1 inhibits Ctnnb1 by phosphorylation.
- Ctnnb1 binds Cdh2.
- Srgap1/Srgap2/Srgap3 inhibits Cdc42 and Rhoa/116076329 [RHOA].
- Akt1/Akt2/Akt3 inhibits Gsk3b by phosphorylation.
- Gsk3b inhibits Ctnnb1 by phosphorylation.
- Robo3 activates Robo1/Robo2.
- Itgb2/116086631 [ITGB2] binds Jam3.
- Itga5/Itgb3 binds Jam3.
- Igsf5 binds Igsf5.
- Igsf5 activates Magi1.
- Jaml/Jam3 binds Cxadr.
- Cxadr activates Tjp1, Mpdz, Magi1 and Rapgef6.
- Magi1 activates Rap1a/Rap1b/116092927 [RAP1A].
- Rapgef6 activates Rap1a/Rap1b/116092927 [RAP1A].
- Cxadr binds Cxadr.
- Nrcam binds Nfasc.
- The complex of Cntnap1 + Cntn1 binds Nfasc.
- Slit2 binds Robo2.
- Robo2 inhibits Nck1.
- Robo2 activates Srgap1/Srgap2/Srgap3.
- Srgap1/Srgap2/Srgap3 inhibits the complex of Myh9 group (Myh9, Myh10, Myh11, Myh14) + Myl12b group (Myl12b, Myl9, Myl6b, Myl6, 116088890 [MYL12]).
- Nck1 activates the complex of Wasl + Pak4 group (Pak4, Pak6, Pak1, Pak2, Pak3, Pak5).
- The complex of Wasl + Pak4 group activates Actb/Actg1/116099290 [ACTB_G1].
- Nphs1 activates Nck1.
- Esam binds Esam.
- Esam activates Magi1.
- Clmp binds Clmp.
- Clmp activates Tjp1.
- Jaml binds Jaml.
- Cxadr binds Jaml.
- Cntn1 binds Cntn1.
- Cntn1 activates Epb41l3/Epb41l1/Epb41l2 and Fyn.
- Epb41l3/Epb41l1/Epb41l2 binds Sptan1/Sptbn2.
- Nfasc binds Cntn1.
- L1cam binds Cntn1.
- Nrcam binds Cntn1.
- Ptprz1 binds Cntn1.
- Cntn2 binds Cntn2.
- Cntn2 activates Epb41l3/Epb41l1/Epb41l2, Kcna1 group (Kcna1, Kcna2, Kcna4, Kcna6) and Lyn.
- Cntnap1 activates Cntn1.
- Slit2 binds the complex of Robo1 + Robo4.
- The complex of Robo1 + Robo4 activates Unc5d group, Cdc42, Pxn and Git1.
- Unc5d group inhibits Kdr.
- Git1 inhibits Arf6.
- Arf6 activates Rac1.
- Pxn inhibits Arf6.
- Cdc42 activates Baiap2.
- Baiap2 indirectly activates Actb/Actg1/116099290 [ACTB_G1].
- Slit3 binds the complex of Robo1 + Robo4.
- Itga4/Itgb1 binds Jaml.
- Ptprd/Ptprf/Ptprs binds Ptprd/Ptprf/Ptprs.
- Ptprd/Ptprf/Ptprs activates Ppfia2 group (Ppfia2, Ppfia4, Ppfia3, Ppfia1), the complex of Caskin1/Caskin2 + Cask and Trio.
- Ppfia2 group activates Erc1, Rims1, Git1 and Grip1/Grip2.
- Trio activates Rhoa/116076329 [RHOA] and Rac1.
- Lrfn5/Lrfn4 binds Ptprd/Ptprf/Ptprs.
- Lrrc4b binds Ptprd/Ptprf/Ptprs.
- Lrrc4c binds Ptprf.
- Ncam1/Ncam2 binds Cntn2.
- L1cam binds Cntn2.
- Nrcam binds Cntn2.
- App binds Cntn2.
- Ptprz1 binds Cntn2.
- Cntnap2 activates Cntn2.
- Nphs1 binds Nphs1 and Kirrel3/Kirrel1/Kirrel2.
- Kirrel3/Kirrel1/Kirrel2 activates Cd2ap, Tjp1, Nck1/Nck2, the complex of Pard3 + Pard6a/Pard6g/Pard6b + Prkci and Cask.
- Nck1/Nck2 indirectly activates Wasl.
- Wasl indirectly activates Arpc5l group (Arpc5l, Arpc5, Arpc4, Arpc3, Arpc1a, Arpc1b, Actr3b, Actr3, Actr2, Arpc2).
- Arpc5l group activates Actb/Actg1/116099290 [ACTB_G1].
- Tjp1 indirectly activates Magi1/Magi2.
- Magi1/Magi2 activates Actb/Actg1/116099290 [ACTB_G1].
- Cd2ap indirectly activates Nphs2.
- Nphs2 activates Trpc6 and Actb/Actg1/116099290 [ACTB_G1].
- Nphs1 activates Cd2ap, Tjp1, Nck1/Nck2 and the complex of Pard3 + Pard6a/Pard6g/Pard6b + Prkci.
- Kirrel3/Kirrel1/Kirrel2 binds Nphs1 and Kirrel3/Kirrel1/Kirrel2.
- Ntrk3 binds Ptprs.
- Ptprs activates Ctnnb1 by dephosphorylation.
- Ctnnb1 binds Cdh1.
- Slitrk1 group (Slitrk1, Slitrk4, Slitrk5, Slitrk6, Slitrk2) binds Ptprs.
- Il1rapl1/Il1rapl2 binds Ptprd.
- Ptprd activates Mtss2/Mtss1.
- Il1rap binds Ptprd.
- Nlgn2/Nlgn3/Nlgn1 binds Ptprd.
- Mpz binds Mpz.
- Mpz activates 116094719 [PMP2], Pmp22 and Mbp.
- Fga/Fgb/Fgg binds Icam1.
- Icam1 indirectly activates Prkca/Prkcb/Prkcg via Calcium cation.
- Icam1 indirectly activates Rhoa/Rac1/116076329 [RHOA].
- Icam1 activates Msn/Rdx/Ezr and Actn1/Actn4.
- Rhoa/Rac1/116076329 [RHOA] indirectly activates Ptk2, Bcar1, Pxn and Mylk3 group (Mylk3, Mylk4, Mylk, Mylk2).
- Rhoa/Rac1/116076329 [RHOA] activates Msn/Rdx/Ezr and Actn1/Actn4.
- Actn1/Actn4 binds Actb/Actg1/116099290 [ACTB_G1].
- Msn/Rdx/Ezr binds Actb/Actg1/116099290 [ACTB_G1].
- Prkca/Prkcb/Prkcg indirectly activates Mapk13 group (Mapk13, Mapk14, Mapk11, Mapk12), Mapk10/Mapk9/Mapk8 and Mapk6/Mapk1/Mapk3.
- Itgam/Itgb2/116086631 [ITGB2] binds Icam1 and Icam2.
- Icam2 activates Msn/Rdx/Ezr and Actn1/Actn4.
- Itgal/Itgb2/116086631 [ITGB2] binds Icam1 and Icam2.
- Slitrk1/Slitrk3/Slitrk2 binds Ptprd.
- Nectin3/Nectin1/Nectin4 binds Nectin1.
- Nectin1 activates Afdn.
- Afdn activates Lmo7, Ssx2ip, Actn1/Actn4, Sorbs1, Vcl and Cdc42.
- Ssx2ip activates Actb/Actg1/116099290 [ACTB_G1].
- Lmo7 activates Actb/Actg1/116099290 [ACTB_G1].
- Actn1/Actn4 activates Actb/Actg1/116099290 [ACTB_G1].
- Cdc42 indirectly activates Iqgap1.
- Rap1a/Rap1b/116092927 [RAP1A] indirectly activates Iqgap1.
- Sorbs1 activates Actb/Actg1/116099290 [ACTB_G1].
- Vcl activates Actb/Actg1/116099290 [ACTB_G1].
- Cd96 binds Nectin1.
- Nectin3/Nectin2 binds Nectin2.
- Nectin2 activates Afdn.
- Tigit binds Nectin2.
- GD1b/D-Galactosyl-N-acetyl-D-galactosaminyl-(N-acetylneuraminyl)-D-galactosyl-D-glucosylceramide/N-Acetylneuraminyl-D-galactosyl-N-acetyl-D-galactosaminyl-(N-acetylneuraminyl)-D-galactosyl-D-glucosylceramide binds Mag.
- Mag activates Tubal3 group and Dynll1/116083461 [DYNLL]/116084809 [DYNLL].
- Cd209 group (Cd209, 116068840 [CLEC4L_M], 116068841 [CLEC4L_M], 116068842 [CLEC4L_M], 116068843 [CLEC4L_M]) binds Icam2.
- Slamf1 binds Slamf1.
- Slamf1 activates Sh2d1a, Sh2d1b, Ptpn6/Ptpn11, Inpp5d and Csk.
- Sh2d1a activates Fyn/Lck.
- Fyn/Lck activates Prkcq and Inpp5d by phosphorylation.
- Inpp5d indirectly activates Dok1/Dok2.
- Dok1/Dok2 indirectly activates Rasa1.
- Sh2d1b activates Fyn.
- Fyn activates Plcg1/Plcg2 by phosphorylation.
- Plcg1/Plcg2 indirectly activates Calcium cation.
- Plcg1/Plcg2 indirectly activates Mapk6/Mapk1/Mapk3.
- Cd226 binds Nectin2.
- Nectin3 group (Nectin3, Nectin1, Nectin2, Nectin4, 116101776 [PVR]) binds Nectin3.
- Nectin3 activates Afdn.
- Tigit binds Nectin3.
- Nectin1/Nectin4 binds Nectin4.
- Nectin4 activates Afdn.
- Cadm4 group (Cadm4, Cadm1, Cadm2, Cadm3, Nectin1) binds Cadm3.
- Cadm3 activates Cask, Mpp3/Pals2 and Epb41l3/Epb41l1/Epb41l2.
- Mpp3/Pals2 indirectly activates Actb/Actg1/116099290 [ACTB_G1].
- Cask indirectly activates Actb/Actg1/116099290 [ACTB_G1].
- Epb41l3/Epb41l1/Epb41l2 indirectly activates Actb/Actg1/116099290 [ACTB_G1].
- Cadm1 group (Cadm1, Cadm2, Nectin3, Cadm3) binds Cadm1.
- Cadm1 activates Cask, Mpp3/Pals2 and Epb41l3/Epb41l1/Epb41l2.
- Cd2 binds Cd48.
- Cd48 activates Sh2d1a, Sh2d1b, Ptpn6/Ptpn11, Inpp5d and Csk.
- Ly9 binds Ly9.
- Ly9 activates Sh2d1a, Sh2d1b, Ptpn6/Ptpn11, Inpp5d and Csk.
- 116069380 [CD84] group (116069380 [CD84], 116069390 [CD84], 116069396 [CD84], 116103566 [CD84], 116103577 [CD84]) binds 116069380 [CD84] group.
- 116069380 [CD84] group activates Sh2d1a, Sh2d1b, Ptpn6/Ptpn11, Inpp5d and Csk.
- Slamf6 binds Slamf6.
- Slamf6 activates Sh2d1a, Sh2d1b, Ptpn6/Ptpn11, Inpp5d and Csk.
- Slamf7 binds Slamf7.
- Slamf7 activates Sh2d1a, Sh2d1b, Ptpn6/Ptpn11, Inpp5d and Csk.
- Crtam binds Cadm1.
- Nectin2/116101776 [PVR] binds Cd226.
- Cd226 activates the complex of Itgal/Itgb2/116086631 [ITGB2] + Fyn and Grb2.
- Grb2 activates Lcp2.
- Grb2 indirectly activates Pik3r2 group (Pik3r2, Pik3r1, Pik3r3, Pik3cb, Pik3ca, Pik3cd).
- Pik3r2 group indirectly activates Akt1/Akt2/Akt3.
- Akt1/Akt2/Akt3 inhibits Foxo1 by phosphorylation.
- Lcp2 indirectly activates Vav1/Vav2/Vav3.
- Vav1/Vav2/Vav3 indirectly activates Plcg1/Plcg2.
- Cd80 binds Cd28.
- Cd28 activates Pik3r2 group and Grb2.
- Pik3r2 group indirectly activates Pdpk1.
- Pdpk1 indirectly activates Akt1/Akt2/Akt3.
- Cd86 binds Cd28.
- Nectin3/Nectin2/116101776 [PVR] binds Tigit.
- Tigit activates Grb2.
- Grb2 activates Inpp5d.
- Inpp5d indirectly inhibits Map2k1/Map2k2, Pik3r2 group and Traf6.
- Nectin1/116101776 [PVR] binds Cd96.
- Cd96 activates Grb2.

[Genes]
- Mylk3 (116069762): myosin light chain kinase 3 isoform X1 [K00907; EC 2.7.11.18]
- Mylk4 (116081489): myosin light chain kinase family member 4 isoform X1 [K00907; EC 2.7.11.18]
- Mylk (116085852): myosin light chain kinase, smooth muscle isoform X1 [K00907; EC 2.7.11.18]
- Mylk2 (116091182): myosin light chain kinase 2, skeletal/cardiac muscle [K00907; EC 2.7.11.18]
- Pik3cb (116073929): phosphatidylinositol 4,5-bisphosphate 3-kinase catalytic subunit beta isoform isoform X1 [K00922; EC 2.7.1.153]
- Pik3ca (116095058): phosphatidylinositol 4,5-bisphosphate 3-kinase catalytic subunit alpha isoform isoform X1 [K00922; EC 2.7.1.153]
- Pik3cd (116097037): phosphatidylinositol 4,5-bisphosphate 3-kinase catalytic subunit delta isoform isoform X1 [K00922; EC 2.7.1.153]
- Plcg1 (116091317): 1-phosphatidylinositol 4,5-bisphosphate phosphodiesterase gamma-1 isoform X1 [K01116; EC 3.1.4.11]
- Ctnnb1 (116073724): catenin beta-1 [K02105]
- Pik3r2 (116069491): phosphatidylinositol 3-kinase regulatory subunit beta [K02649]
- Pik3r1 (116083721): phosphatidylinositol 3-kinase regulatory subunit alpha isoform X1 [K02649]
- Pik3r3 (116096465): phosphatidylinositol 3-kinase regulatory subunit gamma isoform X1 [K02649]
- Prkca (116076783): protein kinase C alpha type isoform X1 [K02677; EC 2.7.11.13]
- Gsk3b (116085894): glycogen synthase kinase-3 beta isoform X1 [K03083; EC 2.7.11.26]
- Inpp5d (116088723): phosphatidylinositol 3,4,5-trisphosphate 5-phosphatase 1 isoform X1 [K03084; EC 3.1.3.86]
- Traf6 (116090551): TNF receptor-associated factor 6 isoform X1 [K03175; EC 2.3.2.27]
- Fga (116094086): fibrinogen alpha chain [K03903]
- Fgb (116093039): fibrinogen beta chain isoform X1 [K03904]
- Fgg (116093033): fibrinogen gamma chain isoform X1 [K03905]
- Pard3 (116070446): partitioning defective 3 homolog isoform X1 [K04237]
- Rasa1 (116083408): ras GTPase-activating protein 1 isoform X1 [K04352]
- 116092927: Ras-related protein Rap-1A [K04353]
- Rap1a (116093571): ras-related protein Rap-1A isoform X1 [K04353]
- Fgfr1 (116069056): fibroblast growth factor receptor 1 isoform X1 [K04362; EC 2.7.10.1]
- Grb2 (116076719): growth factor receptor-bound protein 2 [K04364]
- Map2k1 (116073764): dual specificity mitogen-activated protein kinase kinase 1 [K04368; EC 2.7.12.2]
- Map2k2 (116076013): dual specificity mitogen-activated protein kinase kinase 2 isoform X1 [K04369; EC 2.7.12.2]
- Mapk6 (116073648): mitogen-activated protein kinase 6 [K04371; EC 2.7.11.24]
- Mapk1 (116085641): mitogen-activated protein kinase 1 [K04371; EC 2.7.11.24]
- Mapk3 (116102969): mitogen-activated protein kinase 3 [K04371; EC 2.7.11.24]
- Rac1 (116068714): ras-related C3 botulinum toxin substrate 1 [K04392]
- Cdc42 (116096877): cell division control protein 42 homolog isoform X1 [K04393]
- Pak1 (116102599): serine/threonine-protein kinase PAK 1 [K04409; EC 2.7.11.1]
- Pak2 (116085808): serine/threonine-protein kinase PAK 2 [K04410; EC 2.7.11.1]
- Mapk10 (116067982): mitogen-activated protein kinase 10 isoform X1 [K04440; EC 2.7.11.24]
- Mapk9 (116076765): mitogen-activated protein kinase 9 isoform X1 [K04440; EC 2.7.11.24]
- Mapk8 (116085336): mitogen-activated protein kinase 8 isoform X1 [K04440; EC 2.7.11.24]
- Mapk13 (116075101): mitogen-activated protein kinase 13 [K04441; EC 2.7.11.24]
- Mapk14 (116075516): mitogen-activated protein kinase 14 isoform X1 [K04441; EC 2.7.11.24]
- Mapk11 (116077765): mitogen-activated protein kinase 11 isoform X1 [K04441; EC 2.7.11.24]
- Mapk12 (116077791): mitogen-activated protein kinase 12 isoform X1 [K04441; EC 2.7.11.24]
- Akt1 (116079779): RAC-alpha serine/threonine-protein kinase [K04456; EC 2.7.11.1]
- Akt2 (116101889): RAC-beta serine/threonine-protein kinase [K04456; EC 2.7.11.1]
- Akt3 (116104026): RAC-gamma serine/threonine-protein kinase isoform X1 [K04456; EC 2.7.11.1]
- Rhoa (116073981): transforming protein RhoA [K04513]
- 116076329: LOW QUALITY PROTEIN: transforming protein RhoA-like [K04513]
- App (116086086): amyloid-beta precursor protein isoform X1 [K04520]
- Il1rap (116085769): interleukin-1 receptor accessory protein isoform X1 [K04723]
- Scn8a (116079929): voltage-gated sodium channel type VIII alpha [K04840]
- Kcna1 (116099619): potassium voltage-gated channel Shaker-related subfamily A member 1 [K04874]
- Kcna2 (116093589): potassium voltage-gated channel Shaker-related subfamily A member 2 [K04875]
- Kcna4 (116090615): potassium voltage-gated channel Shaker-related subfamily A member 4 [K04877]
- Kcna6 (116099620): potassium voltage-gated channel subfamily A member 6 [K04879]
- Kcnq2 (116091554): potassium voltage-gated channel KQT-like subfamily member 2 [K04927]
- Kcnq3 (116082776): potassium voltage-gated channel KQT-like subfamily member 3 [K04928]
- Trpc6 (116073047): short transient receptor potential channel 6 isoform X1 [K04969]
- Kdr (116071284): vascular endothelial growth factor receptor 2 [K05098; EC 2.7.10.1]
- Ntrk3 (116102418): NT-3 growth factor receptor isoform X1 [K05101; EC 2.7.10.1]
- Il1rapl1 (116086690): interleukin 1 receptor accessory protein-like [K05170]
- Il1rapl2 (116088826): interleukin 1 receptor accessory protein-like [K05170]
- Cd80 (116085901): T-lymphocyte activation antigen CD80 [K05412]
- Cd86 (116085876): T-lymphocyte activation antigen CD86 isoform X1 [K05413]
- Baiap2 (116079073): brain-specific angiogenesis inhibitor 1-associated protein 2 isoform X1 [K05627]
- Magi2 (116097498): membrane-associated guanylate kinase, WW and PDZ domain-containing protein 2 isoform X1 [K05629]
- Magi1 (116099295): membrane-associated guanylate kinase, WW and PDZ domain-containing protein 1 isoform X1 [K05631]
- Cdh1 (116070104): cadherin-1 [K05689]
- Actb (116068700): actin, cytoplasmic 1 [K05692]
- Actg1 (116078777): actin, cytoplasmic 2 [K05692]
- 116099290: actin-85C-like [K05692]
- Ptprf (116096518): receptor-type tyrosine-protein phosphatase F isoform X1 [K05695; EC 3.1.3.48]
- Ptpn6 (116099571): tyrosine-protein phosphatase non-receptor type 6 isoform X1 [K05697; EC 3.1.3.48]
- Actn1 (116081192): alpha-actinin-1 isoform X1 [K05699]
- Actn4 (116101932): alpha-actinin-4 isoform X1 [K05699]
- Vcl (116085275): vinculin isoform X1 [K05700]
- Tjp1 (116102342): tight junction protein ZO-1 isoform X1 [K05701]
- Afdn (116078310): afadin isoform X1 [K05702]
- Fyn (116074574): tyrosine-protein kinase Fyn [K05703; EC 2.7.10.2]
- Src (116091289): proto-oncogene tyrosine-protein kinase Src isoform X1 [K05704; EC 2.7.10.2]
- Itgal (116103005): integrin alpha-L isoform X1 [K05718]
- Itgb1 (116070458): integrin beta-1 [K05719]
- Ptk2 (116073569): focal adhesion kinase 1 isoform X1 [K05725; EC 2.7.10.2]
- Bcar1 (116070207): breast cancer anti-estrogen resistance protein 1 isoform X1 [K05726]
- Csk (116071967): tyrosine-protein kinase CSK [K05728; EC 2.7.10.4]
- Vav1 (116074581): proto-oncogene vav isoform X1 [K05730]
- Vav2 (116089883): guanine nucleotide exchange factor VAV2 isoform X1 [K05730]
- Vav3 (116093653): guanine nucleotide exchange factor VAV3 isoform X1 [K05730]
- Pak3 (116089228): serine/threonine-protein kinase PAK 3 isoform X1 [K05733; EC 2.7.11.1]
- Pak4 (116101918): serine/threonine-protein kinase PAK 4 isoform X1 [K05734; EC 2.7.11.1]
- Pak6 (116090694): serine/threonine-protein kinase PAK 6 [K05735; EC 2.7.11.1]
- Pak5 (116091004): serine/threonine-protein kinase PAK 5 [K05736; EC 2.7.11.1]
- Git1 (116077327): ARF GTPase-activating protein GIT1 isoform X1 [K05737]
- Arpc5l (116091625): actin-related protein 2/3 complex subunit 5-like protein [K05754]
- Arpc5 (116101110): actin-related protein 2/3 complex subunit 5 [K05754]
- Arpc4 (116099396): actin-related protein 2/3 complex subunit 4 [K05755]
- Arpc3 (116068365): actin-related protein 2/3 complex subunit 3 [K05756]
- Arpc1a (116068748): actin-related protein 2/3 complex subunit 1A [K05757]
- Arpc1b (116068753): actin-related protein 2/3 complex subunit 1B [K05757]
- Arpc2 (116088562): actin-related protein 2/3 complex subunit 2 [K05758]
- Pxn (116068255): paxillin isoform X1 [K05760]
- Rdx (116072668): radixin isoform X1 [K05762]
- Msn (116086946): moesin [K05763]
- Lyn (116088122): tyrosine-protein kinase Lyn isoform X1 [K05854; EC 2.7.10.2]
- Lck (116096709): tyrosine-protein kinase Lck isoform X1 [K05856; EC 2.7.10.2]
- Plcg2 (116070251): 1-phosphatidylinositol 4,5-bisphosphate phosphodiesterase gamma-2 isoform X1 [K05859; EC 3.1.4.11]
- Prkci (116095037): protein kinase C iota type isoform X1 [K06069; EC 2.7.11.13]
- Nectin1 (116071911): nectin-1 [K06081]
- Lmo7 (116085409): LIM domain only protein 7 isoform X1 [K06084]
- Ssx2ip (116093917): afadin- and alpha-actinin-binding protein isoform X1 [K06085]
- Sorbs1 (116103812): sorbin and SH3 domain-containing protein 1 isoform X1 [K06086]
- F11r (116103490): junctional adhesion molecule A [K06089]
- Pard6a (116070066): partitioning defective 6 homolog alpha isoform X1 [K06093]
- Pard6g (116087400): partitioning defective 6 homolog gamma [K06093]
- Pard6b (116091834): partitioning defective 6 homolog beta [K06093]
- Mpdz (116096175): multiple PDZ domain protein isoform X1 [K06095]
- Tjp2 (116103675): tight junction protein ZO-2 isoform X1 [K06098]
- Cask (116091060): peripheral plasma membrane protein CASK [K06103; EC 2.7.11.1]
- Sptan1 (116089929): spectrin alpha chain, non-erythrocytic 1 isoform X1 [K06114]
- Sptbn1 (116068369): spectrin beta chain, non-erythrocytic 1 isoform X1 [K06115]
- Sptbn5 (116090741): spectrin beta chain, non-erythrocytic 5 [K06115]
- Sptbn4 (116101880): spectrin beta chain, non-erythrocytic 4 [K06115]
- Pdpk1 (116078189): 3-phosphoinositide-dependent protein kinase 1 isoform X1 [K06276; EC 2.7.11.1]
- Cd2 (116093509): T-cell surface antigen CD2 [K06449]
- Itgam (116103050): integrin alpha-M isoform X1 [K06461]
- Itgb2 (116074875): integrin beta-2 [K06464]
- 116086631: integrin beta-2-like protein [K06464]
- Cd28 (116088494): T-cell-specific surface glycoprotein CD28 [K06470]
- Cd48 (116103545): CD48 antigen [K06479]
- Itga4 (116090371): integrin alpha-4 [K06483]
- Itga5 (116080860): integrin alpha-5 [K06484]
- Icam1 (116073076): intercellular adhesion molecule 1 [K06490]
- Ncam1 (116073852): neural cell adhesion molecule 1 isoform X1 [K06491]
- Ncam2 (116086077): neural cell adhesion molecule 2 isoform X1 [K06491]
- Itgb3 (116076922): integrin beta-3 [K06493]
- 116069380: SLAM family member 5-like [K06511]
- 116069390: SLAM family member 5-like [K06511]
- 116069396: LOW QUALITY PROTEIN: SLAM family member 5-like [K06511]
- 116103566: SLAM family member 5-like isoform X1 [K06511]
- 116103577: SLAM family member 5-like isoform X1 [K06511]
- Cd96 (116085963): T-cell surface protein tactile isoform X1 [K06517]
- Icam2 (116078157): intercellular adhesion molecule 2 [K06523]
- Nectin2 (116101769): nectin-2 isoform X1 [K06531]
- Slamf1 (116103554): signaling lymphocytic activation molecule isoform X1 [K06536]
- 116101776: nectin-2-like [K06539]
- L1cam (116086035): neural cell adhesion molecule L1 isoform X1 [K06550]
- 116068840: CD209 antigen-like protein B [K06563]
- 116068841: CD209 antigen-like protein D [K06563]
- 116068842: CD209 antigen-like protein E [K06563]
- 116068843: CD209 antigen-like protein C [K06563]
- Cd209 (116068844): CD209 antigen [K06563]
- Cd226 (116087445): CD226 antigen isoform X1 [K06567]
- Ly9 (116096848): T-lymphocyte surface antigen Ly-9 [K06570]
- Nectin3 (116085964): nectin-3 isoform X1 [K06592]
- Nectin4 (116103455): nectin-4 isoform X1 [K06593]
- Abl1 (116089976): tyrosine-protein kinase ABL1 isoform X1 [K06619; EC 2.7.10.2]
- Nrp1 (116070456): neuropilin-1 isoform X1 [K06724]
- Slamf7 (116103516): SLAM family member 7 isoform X1 [K06733]
- Jam2 (116086082): junctional adhesion molecule B [K06735]
- Cdh2 (116086875): cadherin-2 [K06736]
- Robo1 (116086057): roundabout homolog 1 isoform X1 [K06753]
- Robo2 (116086059): roundabout homolog 2 isoform X1 [K06754]
- Robo3 (116073369): roundabout homolog 3 isoform X1 [K06755]
- Nrcam (116080606): neuronal cell adhesion molecule isoform X1 [K06756]
- Nfasc (116099153): neurofascin isoform X1 [K06757]
- Cntn1 (116078219): contactin-1 isoform X1 [K06759]
- Cntn2 (116099126): contactin-2 [K06760]
- Dcc (116087326): netrin receptor DCC isoform X1 [K06765]
- Mpz (116103329): myelin protein P0 [K06770]
- Mag (116100452): myelin-associated glycoprotein isoform X1 [K06771]
- Ptprd (116096165): receptor-type tyrosine-protein phosphatase delta isoform X1 [K06777; EC 3.1.3.48]
- Ptprs (116075360): receptor-type tyrosine-protein phosphatase S isoform X1 [K06778; EC 3.1.3.48]
- Cadm3 (116103792): cell adhesion molecule 3 isoform X1 [K06780]
- Cadm1 (116073335): cell adhesion molecule 1 isoform X1 [K06781]
- Cadm2 (116086051): cell adhesion molecule 2 isoform X1 [K06782]
- Cadm4 (116101803): cell adhesion molecule 4 [K06783]
- Robo4 (116073156): roundabout homolog 4 isoform X1 [K06784]
- Jam3 (116072206): junctional adhesion molecule C isoform X1 [K06785]
- Igsf5 (116086630): immunoglobulin superfamily member 5 isoform X1 [K06786]
- Esam (116073468): endothelial cell-selective adhesion molecule [K06787]
- Cxadr (116086073): coxsackievirus and adenovirus receptor isoform X1 [K06788]
- Clmp (116073212): CXADR-like membrane protein [K06789]
- Nrp2 (116088499): neuropilin 2 [K06819]
- Plxna2 (116069229): plexin-A2 [K06820]
- Plxna3 (116076703): plexin-A3 [K06820]
- Plxna4 (116098694): plexin-A4 [K06820]
- Plxna1 (116099236): plexin-A1 [K06820]
- Slit1 (116103831): slit homolog 1 protein [K06838]
- Slit2 (116070780): slit homolog 2 protein isoform X1 [K06839]
- Ntn1 (116076876): netrin-1 [K06843]
- Slit3 (116077885): slit homolog 3 protein [K06850]
- Foxo1 (116094452): forkhead box protein O1 [K07201]
- Ptpn11 (116068338): tyrosine-protein phosphatase non-receptor type 11 isoform X1 [K07293; EC 3.1.3.48]
- Lcp2 (116077083): lymphocyte cytosolic protein 2 [K07361]
- Nck1 (116072030): cytoplasmic protein NCK1 isoform X1 [K07365]
- Tubal3 (116082583): tubulin alpha chain-like 3 [K07374]
- 116088942: tubulin alpha chain-like [K07374]
- 116098456: tubulin alpha chain-like [K07374]
- Tuba8 (116099526): tubulin alpha-8 chain [K07374]
- 116099610: tubulin alpha-3 chain [K07374]
- 116099794: tubulin alpha-3 chain [K07374]
- Tubb3 (116070367): tubulin beta-3 chain [K07375]
- Tubb4a (116074272): tubulin beta-4A chain [K07375]
- Tubb (116074609): tubulin beta chain [K07375]
- 116075389: tubulin beta chain-like [K07375]
- Tubb6 (116087298): tubulin beta-6 chain [K07375]
- Tubb4b (116089797): tubulin beta-4B chain [K07375]
- Tubb1 (116091502): tubulin beta-1 chain [K07375]
- Nlgn2 (116077309): neuroligin-2 isoform X1 [K07378]
- Nlgn3 (116087207): neuroligin-3 isoform X1 [K07378]
- Nlgn1 (116095005): neuroligin-1 isoform X1 [K07378]
- Cntnap1 (116076992): contactin-associated protein 1 isoform X1 [K07379]
- Cntnap2 (116098829): contactin-associated protein-like 2 isoform X1 [K07380]
- Unc5d (116069098): netrin receptor UNC5D isoform X1 [K07521]
- Unc5b (116074584): netrin receptor UNC5B isoform X1 [K07521]
- Unc5a (116081620): netrin receptor UNC5A isoform X1 [K07521]
- Unc5c (116093863): netrin receptor UNC5C isoform X1 [K07521]
- Lrrc4c (116090538): leucine-rich repeat-containing protein 4C [K07523]
- Srgap1 (116075709): SLIT-ROBO Rho GTPase-activating protein 1 isoform X1 [K07526]
- Srgap2 (116098838): SLIT-ROBO Rho GTPase-activating protein 2 isoform X1 [K07526]
- Srgap3 (116099380): SLIT-ROBO Rho GTPase-activating protein 3 isoform X1 [K07526]
- Rap1b (116075736): ras-related protein Rap-1b [K07836]
- Arf6 (116080270): ADP-ribosylation factor 6 [K07941]
- Sh2d1b (116103209): SH2 domain-containing protein 1B [K07989]
- Sh2d1a (116079185): SH2 domain-containing protein 1A [K07990]
- Ezr (116076898): ezrin [K08007]
- Rapgef2 (116093009): rap guanine nucleotide exchange factor 2 isoform X1 [K08018]
- Rapgef6 (116079141): rap guanine nucleotide exchange factor 6 isoform X1 [K08020]
- Ptprz1 (116098624): receptor-type tyrosine-protein phosphatase zeta isoform X1 [K08114; EC 3.1.3.48]
- Trio (116083731): triple functional domain protein isoform X1 [K08810; EC 2.7.11.1]
- Ank2 (116093750): ankyrin-2 isoform X1 [K09255]
- Ank3 (116074819): ankyrin-3 isoform X1 [K09259]
- Myh9 (116075266): myosin-9 [K10352]
- Myh10 (116078252): myosin-10 [K10352]
- Myh11 (116085607): myosin-11 isoform X1 [K10352]
- Myh14 (116102138): myosin-14 isoform X1 [K10352]
- Dynll1 (116068249): dynein light chain 1, cytoplasmic [K10418]
- 116083461: dynein light chain 1, cytoplasmic-like [K10418]
- 116084809: dynein light chain 1, cytoplasmic-like [K10418]
- Map2 (116088522): microtubule-associated protein 2 isoform X1 [K10430]
- Myl6b (116076563): myosin light chain 6B isoform X1 [K12751]
- Myl6 (116076564): myosin light polypeptide 6 isoform X1 [K12751]
- Myl9 (116091273): myosin regulatory light polypeptide 9 [K12755]
- Myl12b (116088889): myosin regulatory light chain 12B [K12757]
- 116088890: myosin regulatory light chain RLC-A [K12757]
- Cd2ap (116075539): CD2-associated protein isoform X1 [K13738]
- Dok1 (116099122): docking protein 1 [K14752]
- Rims1 (116088238): regulating synaptic membrane exocytosis protein 1 isoform X1 [K15291]
- Erc1 (116099497): ELKS/Rab6-interacting/CAST family member 1 isoform X1 [K16072]
- Tigit (116086415): T-cell immunoreceptor with Ig and ITIM domains [K16350]
- Lrfn4 (116103340): leucine-rich repeat and fibronectin type-III domain-containing protein 4 [K16357]
- Lrfn5 (116080784): leucine-rich repeat and fibronectin type-III domain-containing protein 5 isoform X1 [K16358]
- Lrrc4b (116102124): leucine-rich repeat-containing protein 4B [K16360]
- Crtam (116072318): cytotoxic and regulatory T-cell molecule [K16361]
- Gldn (116073133): gliomedin [K16364]
- Iqgap1 (116102471): ras GTPase-activating-like protein IQGAP1 isoform X1 [K16848]
- Slamf6 (116103603): SLAM family member 6 isoform X1 [K16852]
- Actr2 (116068010): actin-related protein 2 [K17260]
- Mbp (116087422): myelin basic protein isoform X1 [K17269]
- Prkcq (116081411): protein kinase C theta type isoform X1 [K18052; EC 2.7.11.13]
- Nphs2 (116101796): podocin [K18268]
- Actr3b (116097579): actin-related protein 3B isoform X1 [K18584]
- Actr3 (116098150): actin-related protein 3 [K18584]
- Pmp22 (116077995): peripheral myelin protein 22 [K19289]
- Prkcb (116102917): protein kinase C beta type isoform X1 [K19662; EC 2.7.11.13]
- Prkcg (116101512): protein kinase C gamma type isoform X1 [K19663; EC 2.7.11.13]
- Nck2 (116088369): cytoplasmic protein NCK2 [K19862]
- Mtss2 (116070177): metastasis suppressor protein 1 [K20128]
- Mtss1 (116082263): metastasis suppressor protein 1 [K20128]
- Dok2 (116084348): docking protein 2 [K20234]
- Grip1 (116075871): glutamate receptor-interacting protein [K20251]
- Grip2 (116099276): glutamate receptor-interacting protein [K20251]
- Caskin1 (116076981): CASK-interacting protein [K21952]
- Caskin2 (116079252): CASK-interacting protein [K21952]
- Wasl (116098639): neural Wiskott-Aldrich syndrome protein isoform X1 [K23612]
- Sptbn2 (116103344): spectrin beta chain, non-erythrocytic 2 isoform X1 [K23932]
- Epb41l3 (116088874): band 4.1-like protein 1/2/3 [K23961]
- Epb41l1 (116091266): band 4.1-like protein 1/2/3 [K23961]
- Epb41l2 (116097853): band 4.1-like protein 1/2/3 [K23961]
- Mpp3 (116077942): MAGUK p55 subfamily member 3 [K24049]
- Nphs1 (116100440): nephrin [K24496]
- 116094719: myelin P2 protein [K24977]
- Slitrk1 (116084907): SLIT and NTRK-like protein 1 [K25832]
- Slitrk2 (116097874): SLIT and NTRK-like protein 2 [K25833]
- Slitrk3 (116092997): SLIT and NTRK-like protein 3 [K25834]
- Slitrk4 (116085640): SLIT and NTRK-like protein 4 isoform X1 [K25835]
- Slitrk5 (116084383): SLIT and NTRK-like protein 5 [K25836]
- Slitrk6 (116084812): SLIT and NTRK-like protein 6 [K25837]
- Kirrel3 (116072605): kin of IRRE-like protein 3 isoform X1 [K25874]
- Kirrel1 (116093081): kin of IRRE-like protein 1 isoform X1 [K25874]
- Kirrel2 (116101977): kin of IRRE-like protein 2 [K25874]
- Ppfia2 (116075652): liprin-alpha [K26226]
- Ppfia4 (116099486): liprin-alpha [K26226]
- Ppfia3 (116102191): liprin-alpha [K26226]
- Ppfia1 (116103279): liprin-alpha [K26226]
- Jaml (116073431): junctional adhesion molecule-like isoform X1 [K28137]
- Pals2 (116098890): MAGUK p55 subfamily member 6 [K28619]

The pathway described above: IgSF CAM signaling - Mastomys coucha (southern multimammate mouse)
KEGG pathway mcoc04517
